PRPP Biosynthesis (SMP0437415)

Organism: Porphyromonas uenonis 60-3
Category: Metabolite Pathway / Metabolic
Propagated by homology from SMP0000926

Description:
The biosynthesis of phosphoribosyl pyrophosphate begins as a product of the pentose phosphate and D-ribose 5-phosphate interaction. When catalyzed with a phosphopentomutase, the product is a ribose 1-phosphate. Ribose 1-phosphate can interact spontaneously with ATP resulting in a release of hydrogen ion, ADP and a ribose 1,5-biphosphate. Ribose 1,5-biphosphate is then phosphorylated through a ribose 1,5-bisphosphokinase resulting in the release of ADP and phosphoribosyl pyrophosphate. Phosphoribosyl pyrophosphate will then participate in the purine nucleotides de novo biosynthesis pathway. Alternatively pentose phosphate and D-ribose 5-phosphate's interaction can be phosphorylated through an ATP driven ribose-phosphate diphosphokinase resulting in a release of a hydrogen ion, an AMP and a phosphoribosyl pyrophosphate which will again participate in the purine nucleotides de novo biosynthesis pathway.

Proteins:
Ribose-phosphate pyrophosphokinase; Guanylate kinase

Genes in the diagram:
prs, mltG, gmk

Compounds and other labels in the diagram:
Adenosine diphosphate; Adenosine monophosphate; Adenosine triphosphate; D-Ribose 5-phosphate; Hydrogen Ion; Magnesium; Phosphate; Phosphoribosyl pyrophosphate; Ribose 1,5-bisphosphate; Ribose 1-phosphate

Reactions among these elements:
1. D-Ribose 5-phosphate + Adenosine triphosphate => Adenosine monophosphate + Hydrogen Ion + Phosphoribosyl pyrophosphate; catalyst: ribose-phosphate pyrophosphokinase